Pentose phosphate pathway in Daphnia sinensis

Class: Carbohydrate degradation. Proteins placed by automatic annotation (unreviewed entries).

Sub-pathway: D-ribose 5-phosphate from D-ribulose 5-phosphate (non-oxidative stage)
Step 1 of 1: ribose-5-phosphate isomerase (EC 5.3.1.6). Genes: EOG090X0ACL (A0A4Y7N8I4)
  aldehydo-D-ribose 5-phosphate = D-ribulose 5-phosphate [RHEA:14657]
